L-methionine biosynthesis via salvage pathway in Mariprofundus ferrooxydans PV-1

Class: Amino-acid biosynthesis. Proteins placed by automatic annotation (unreviewed entries).

Sub-pathway: S-methyl-5-thio-alpha-D-ribose 1-phosphate from S-methyl-5'-thioadenosine (phosphorylase route)
Step 1 of 1: S-methyl-5'-thioadenosine phosphorylase (EC 2.4.2.28). Genes: mtnP (SPV1_05228, Q0F2U5)
  S-methyl-5'-thioadenosine + phosphate = 5-(methylsulfanyl)-alpha-D-ribose 1-phosphate + adenine [RHEA:11852]
